Organism: Dicrurus megarhynchus. Proteins placed by automatic annotation (unreviewed entries).

Other members. Genes: Cyp17a1 (DICMEG_R10587, A0A7K9ZTK8)

Pathway: steroid biosynthesis (lipid metabolism) in Dicrurus megarhynchus.
